Pathway: Two-component system - Streptococcus pluranimalium
KEGG pathway splr02020
Organism: Streptococcus pluranimalium (Prokaryotes > Bacteria > Bacilli > Streptococcus)
Projected from a reference pathway through KEGG orthologs, so not all of it need apply to this organism.
Class: Environmental Information Processing > Signal transduction

[Interactions and regulation (reference wiring, genes placed by orthology)]
Orthophosphate is linked to C0J00_07090 [phoR] (relation type not given).
C0J00_07090 [phoR] activates C0J00_07095 [phoB1] by phosphorylation.
Bacitracin/Ramoplanin A2/Vancomycin is linked to C0J00_07950 [liaS] (relation type not given).
C0J00_07950 [liaS] activates C0J00_07945 [liaR] by phosphorylation.
C0J00_07945 [liaR] induces expression of C0J00_07950 [liaS] and C0J00_07945 [liaR].
C0J00_07320 [desK] activates C0J00_07315 [desR] by phosphorylation.
vicK activates C0J00_07290 [vicR] by phosphorylation.
Bacitracin is linked to the complex of C0J00_04975 [braE] + C0J00_04970 [braD] (relation type not given).
C0J00_05305 [ciaH] inhibits C0J00_05310 [ciaR].
C0J00_05310 [ciaR] induces expression of C0J00_05310 [ciaR] and C0J00_05305 [ciaH].
C0J00_01955 [arlS] activates C0J00_01950 [arlR] by phosphorylation.
C0J00_01015 [ihk] activates C0J00_01010 [irr] by phosphorylation.
C0J00_06850 [nisK] activates C0J00_06855 [nisR] by phosphorylation.
C0J00_06855 [nisR] induces expression of C0J00_06850 [nisK], C0J00_06855 [nisR], C0J00_06870 [nisF], C0J00_06865 [nisE] and C0J00_06860 [nisG].
C0J00_07195 [agrC]/C0J00_09465 [agrC]/C0J00_09470 [agrC] activates C0J00_07200 [agrA]/C0J00_09460 [agrA] by phosphorylation.
C0J00_04975 [braE] activates C0J00_04985 [braS].
C0J00_04985 [braS] activates C0J00_04980 [braR] by phosphorylation.
C0J00_04980 [braR] induces expression of C0J00_04970 [braD] and C0J00_04975 [braE].

[Genes]
C0J00_07090: two-component sensor histidine kinase [K07636; EC 2.7.13.3]
C0J00_07095: DNA-binding response regulator [K07658]
C0J00_05345: phosphate-binding protein [K02040]
C0J00_07085: phosphate ABC transporter substrate-binding protein [K02040]
C0J00_10415: serine protease [K04771; EC 3.4.21.107]
vicK (C0J00_07285): cell wall metabolism sensor histidine kinase VicK [K07652; EC 2.7.13.3]
C0J00_07290: DNA-binding response regulator [K07668]
C0J00_00005: chromosomal replication initiator protein DnaA [K02313]
C0J00_04975: ABC transporter permease [K19084]
C0J00_04970: ABC transporter ATP-binding protein [K19083]
C0J00_04985: histidine kinase [K19081; EC 2.7.13.3]
C0J00_04980: DNA-binding response regulator [K19082]
C0J00_05305: sensor histidine kinase [K14982; EC 2.7.13.3]
C0J00_05310: DNA-binding response regulator [K14983]
C0J00_04770: hypothetical protein [K07260; EC 3.4.17.14]
C0J00_09450: D-alanyl-D-alanine carboxypeptidase [K07260; EC 3.4.17.14]
C0J00_01955: HAMP domain-containing histidine kinase [K18940; EC 2.7.13.3]
C0J00_01950: DNA-binding response regulator [K18941]
C0J00_01015: histidine kinase [K18986; EC 2.7.13.3]
C0J00_01010: DNA-binding response regulator [K18987]
C0J00_06850: two-component sensor histidine kinase [K20487; EC 2.7.13.3]
C0J00_06855: DNA-binding response regulator [K20488]
C0J00_06870: lantibiotic ABC transporter ATP-binding protein [K20490]
C0J00_06865: lantibiotic immunity ABC transporter MutE/EpiE family permease subunit [K20491]
C0J00_06860: lantibiotic immunity ABC transporter MutG family permease subunit [K20492]
citC (C0J00_06795): [citrate (pro-3S)-lyase] ligase [K01910; EC 6.2.1.22]
citD (C0J00_06755): citrate lyase acyl carrier protein [K01646]
citE (C0J00_06750): citrate (pro-3S)-lyase subunit beta [K01644; EC 4.1.3.34]
citF (C0J00_06745): citrate lyase subunit alpha [K01643; EC 2.8.3.10]
citX (C0J00_06740): citrate lyase holo-[acyl-carrier protein] synthase [K05964; EC 2.7.7.61]
citG (C0J00_06785): triphosphoribosyl-dephospho-CoA synthase CitG [K05966; EC 2.4.2.52]
C0J00_07195: ATP-binding protein [K07706; EC 2.7.13.3]
C0J00_09465: ATP-binding protein [K07706; EC 2.7.13.3]
C0J00_09470: hypothetical protein [K07706; EC 2.7.13.3]
C0J00_07200: DNA-binding response regulator [K07707]
C0J00_09460: DNA-binding response regulator [K07707]
C0J00_00115: hypothetical protein [K12296]
C0J00_01540: competence protein ComX [K12296]
C0J00_02875: MFS transporter [K08177]
C0J00_00060: serine hydrolase [K01467; EC 3.5.2.6]
C0J00_07320: sensor histidine kinase [K07778; EC 2.7.13.3]
C0J00_07315: DNA-binding response regulator [K07693]
C0J00_07950: two-component sensor histidine kinase [K11617; EC 2.7.13.3]
C0J00_07945: DNA-binding response regulator [K11618]
C0J00_07955: transporter [K11622]
glnA (C0J00_09185): type I glutamate--ammonia ligase [K01915; EC 6.3.1.2]
C0J00_00425: phosphotyrosine protein phosphatase [K25307; EC 3.1.3.48]
